A KEGG organism pathway
Organism: Sander vitreus (walleye) (Eukaryotes > Animals > Fishes > other Teleostei)
Derived from the reference map by orthology, which does not show that the pathway is active here.
Only part of this genome's gene assignments is listed here.

[Reactions]
- Thiamin monophosphate => Thiamine. Thiamin monophosphate + H2O <=> Thiamine + Orthophosphate (R02135, EC 3.1.3.1). Catalysed by alkaline phosphatase: alpl (144517195), alpi.1 (144523300).
- Thiamine => Thiamin diphosphate. ATP + Thiamine <=> AMP + Thiamin diphosphate (R00619, EC 2.7.6.2). Catalysed by thiamine pyrophosphokinase: tpk1 (144537009).
- Thiamin triphosphate => Thiamin diphosphate. Thiamin triphosphate + H2O <=> Thiamin diphosphate + Orthophosphate (R00618, EC 3.6.1.28). Catalysed by thiamine-triphosphatase: thtpa (144537411).
- [Enzyme]-cysteine + L-Cysteine => [Enzyme]-S-sulfanylcysteine. [Enzyme]-cysteine + L-Cysteine <=> [Enzyme]-S-sulfanylcysteine + L-Alanine (R07460, EC 2.8.1.7). Catalysed by cysteine desulfurase: nfs1 (144517216).

This pathway is Thiamine metabolism - Sander vitreus (walleye).
KEGG pathway svit00730
Class: Metabolism > Metabolism of cofactors and vitamins
